Mitophagy - yeast - Metarhizium robertsii
KEGG pathway maj04139
Organism: Metarhizium robertsii (Eukaryotes > Fungi > Ascomycetes > Sordariomycetes)
Derived from the reference map by orthology, which does not show that the pathway is active here.
Class: Cellular Processes > Transport and catabolism

Mitophagy, which refers to the selective elimination of impaired or excessive mitochondria, is considered to be the main mechanism for mitochondria quality and quantity control. In yeast, oxidative stress or inhibition of TOR induces expression of Agt32, the indispensable mitochondrial outer membrane receptor. Direct phosphorylation of Atg32 by CK2 triggers mitophagy, and two mitogen-activated protein kinase (MAPK) signal transduction pathways are also important in this process. Atg11 is an adaptor protein for selective autophagy, and recruits the cargo to the phagophore assembly site (PAS), where the autophagosome is generated. Then Atg32-Atg8 interaction enhances the formation of the autophagosome surrounding the mitochondria, which finally fuses with vacuoles for degradation. Atg32-Atg11 interaction may also be regulated by Yme1-mediated processing of Atg32, as well as by mitochondrial fission machinery. Some factors have been suggested to positively or negatively regulate the mitophagy via different mechanisms, including Atg1, Atg33, Mss4, Fmc1, Mdm38, Mip1, and Ubp3-Bre5 deubiquitination complex.

## Interactions and regulation (reference wiring, genes placed by orthology)
  Sirolimus (JAN/USAN/INN) is linked to MAA_02388 [MTOR] (relation type not given).
  MAA_02388 [MTOR] activates the complex of MAA_06215 [SNRPD3] + MAA_08966 [SIN3A].
  MAA_00326 [WSC]/MAA_04899 [WSC]/MAA_04935 [WSC] indirectly activates MAA_07035 [PRKCA].

## Genes
  MAA_02388: PIK-related kinase, FAT [K07203; EC 2.7.11.1]
  MAA_06215: LSM domain-containing protein [K11088]
  MAA_08966: histone deacetylase complex protein [K11644]
  MAA_01772: intermembrane space AAA protease IAP-1 [K08955; EC 3.4.24.-]
  MAA_00326: Carbohydrate-binding WSC [K11244]
  MAA_04899: Carbohydrate-binding WSC [K11244]
  MAA_04935: WSC domain-containing protein [K11244]
  MAA_07035: protein kinase [K02677; EC 2.7.11.13]
